Organism: Panicum hallii
Source: MapMan bin assignment (PLAZA 5.0)

Genes assigned to this bin (2):
- Pahal.4G347700
- Pahal.9G599400

MapMan bin: Solute transport > carrier-mediated transport > TOC superfamily > transport protein (NiCoT)
Identifier: 24.2.6.3
Parent bin: Solute transport > carrier-mediated transport > TOC superfamily
